Purine metabolism in Methylophilus sp. Leaf414
Subsystem of Methylophilus_sp__Leaf414_SEED_model (roschlec/phdproject), a genome-scale metabolic model of Methylophilus sp. Leaf414. It holds 47 reactions and 40 genes.
The model file names no subsystems; reactions are grouped by the subsystem or pathway that their identifiers have in BiGG, VMH, KEGG or MetaCyc, so a group may be only a fragment of its pathway.

1. IMP diphosphate phospho D ribosyltransferase, EC 2.4.2.8
   PRPP + HYXN → PPi + H+ + IMP  (cytosol_0)
   Genes: fig|6666666.367529.peg.260

2. IMP:L-aspartate ligase (GDP-forming), EC 6.3.4.4
   GTP + L-Aspartate + IMP → Phosphate + GDP + 2 H+ + Adenylosuccinate  (cytosol_0)
   Genes: fig|6666666.367529.peg.149

3. N6 1 2 dicarboxyethylAMP AMP lyase fumarate forming, EC 4.3.2.2
   Adenylosuccinate ⇌ AMP + Fumarate  (cytosol_0)
   Genes: fig|6666666.367529.peg.2265 or fig|6666666.367529.peg.2265

4. 1 5 Phosphoribosyl 5 amino 4 N succinocarboxamide imidazole AMP lyase, EC 4.3.2.2
   SAICAR ⇌ H+ + Fumarate + AICAR  (cytosol_0)
   Genes: fig|6666666.367529.peg.2265 or fig|6666666.367529.peg.2265

5. 10 Formyltetrahydrofolate 5 phosphoribosyl 5 amino 4 imidazolecarboxamide formyltransferase, EC 2.1.2.3
   10-Formyltetrahydrofolate + AICAR ⇌ Tetrahydrofolate + FAICAR  (cytosol_0)
   Genes: fig|6666666.367529.peg.2818 and fig|6666666.367529.peg.2818

6. IMP 1,2-hydrolase (decyclizing), EC 2.1.2.3, 3.5.4.10
   H2O + IMP ⇌ FAICAR  (cytosol_0)
   Genes: fig|6666666.367529.peg.2818 and fig|6666666.367529.peg.2818

7. Inosine 5'-monophosphate phosphohydrolase, EC 3.1.3.5, 3.1.3.99
   H2O + IMP → Phosphate + Inosine  (cytosol_0)
   Genes: fig|6666666.367529.peg.119

8. IMP:NAD+ oxidoreductase, EC 1.1.1.205
   H2O + NAD + IMP ⇌ NADH + H+ + XMP  (cytosol_0)
   Genes: fig|6666666.367529.peg.237 or fig|6666666.367529.peg.1501

9. Xanthosine 5'-phosphate phosphohydrolase, EC 3.1.3.5
   H2O + XMP → Phosphate + Xanthosine  (cytosol_0)
   Genes: fig|6666666.367529.peg.119

10. hypoxanthine NAD plus oxidoreductase, EC 1.17.1.4
   H2O + NAD + HYXN ⇌ NADH + H+ + XAN  (cytosol_0)
   Genes: fig|6666666.367529.peg.821

11. xanthine:NAD+ oxidoreductase, EC 1.1.1.204, 1.17.1.4
   H2O + NAD + XAN → NADH + H+ + Urate  (cytosol_0)
   Genes: fig|6666666.367529.peg.821

12. XMP:pyrophosphate phosphoribosyltransferase, EC 2.4.2.22, 2.4.2.8
   PRPP + XAN → PPi + H+ + XMP  (cytosol_0)
   Genes: fig|6666666.367529.peg.260

13. guanosine 3 5 bisdiphosphate 3 diphosphohydrolase, EC 3.1.7.2
   H2O + Guanosine 3',5'-bis(diphosphate) → PPi + GDP  (cytosol_0)
   Genes: fig|6666666.367529.peg.1068

14. ATP:AMP phosphotransferase, EC 2.7.4.3
   ATP + AMP + H+ ⇌ 2 ADP  (cytosol_0)
   Genes: fig|6666666.367529.peg.2059

15. 5 phosphoribosylamine diphosphate phospho alpha D ribosyltransferase glutamate amidating, EC 2.4.2.14
   H2O + L-Glutamine + PRPP → PPi + L-Glutamate + H+ + 5-Phosphoribosylamine  (cytosol_0)
   Genes: fig|6666666.367529.peg.2478 or fig|6666666.367529.peg.976

16. 5-Phospho-D-ribosylamine:glycine ligase (ADP-forming), EC 6.3.4.13
   ATP + Glycine + 5-Phosphoribosylamine → ADP + Phosphate + H+ + GAR  (cytosol_0)
   Genes: fig|6666666.367529.peg.2817

17. ATP GDP phosphotransferase, EC 2.7.4.6
   ATP + GDP ⇌ ADP + GTP  (cytosol_0)
   Genes: fig|6666666.367529.peg.183

18. Adenosine 5'-monophosphate phosphohydrolase, EC 3.1.3.5
   H2O + AMP → Phosphate + Adenosine  (cytosol_0)
   Genes: fig|6666666.367529.peg.119

19. Adenosine ribohydrolase, EC 3.2.2.1, 3.2.2.7, 3.2.2.8
   H2O + Adenosine ⇌ D-Ribose + Adenine  (cytosol_0)
   Genes: fig|6666666.367529.peg.1324

20. AMP diphosphate phospho D ribosyltransferase, EC 2.4.2.7, 2.4.2.8
   PRPP + Adenine → PPi + AMP + H+  (cytosol_0)
   Genes: fig|6666666.367529.peg.2695

21. ATP:adenosine 5'-phosphotransferase, EC 2.7.1.20, 2.7.1.74
   ATP + Adenosine ⇌ ADP + AMP + H+  (cytosol_0)
   Genes: fig|6666666.367529.peg.581

22. P1 P4 bis5 adenosyl tetraphosphate nucleotidebisphosphohydrolase, EC 3.6.1.41
   H2O + AppppA → 2 ADP  (cytosol_0)
   Genes: fig|6666666.367529.peg.1810

23. GMP diphosphate 5 phospho alpha D ribosyltransferase, EC 2.4.2.22, 2.4.2.7, 2.4.2.8
   PRPP + Guanine → PPi + H+ + GMP  (cytosol_0)
   Genes: fig|6666666.367529.peg.260

24. Guanosine 5'-monophosphate phosphohydrolase, EC 3.1.3.5
   H2O + GMP → Phosphate + Guanosine  (cytosol_0)
   Genes: fig|6666666.367529.peg.119

25. ATP GMP phosphotransferase, EC 2.7.4.8
   ATP + H+ + GMP ⇌ ADP + GDP  (cytosol_0)
   Genes: fig|6666666.367529.peg.1070 or fig|6666666.367529.peg.1070

26. 1 5 Phosphoribosyl 5 amino 4 carboxyimidazole L aspartate ligase ADP forming, EC 6.3.2.6
   ATP + L-Aspartate + 5'-Phosphoribosyl-4-carboxy-5-aminoimidazole → ADP + Phosphate + H+ + SAICAR  (cytosol_0)
   Genes: fig|6666666.367529.peg.2887 or fig|6666666.367529.peg.2675

27. ATP IDP phosphotransferase, EC 2.7.4.6
   ATP + IDP ⇌ ADP + ITP  (cytosol_0)
   Genes: fig|6666666.367529.peg.183

28. ADPribose ribophosphohydrolase, EC 3.6.1.-, 3.6.1.13, 3.6.1.21
   H2O + ADPribose → AMP + 2 H+ + ribose-5-phosphate  (cytosol_0)
   Genes: fig|6666666.367529.peg.556

29. 2 Deoxyadenosine 5 diphosphate oxidized thioredoxin 2 oxidoreductase, EC 1.17.4.1
   ADP + trdrd → H2O + dADP + trdox  (cytosol_0)
   Genes: fig|6666666.367529.peg.2041 or fig|6666666.367529.peg.2040

30. ATP dAMP phosphotransferase, EC 2.7.4.11, 2.7.4.3
   ATP + H+ + dAMP ⇌ ADP + dADP  (cytosol_0)
   Genes: fig|6666666.367529.peg.2059

31. ATP dADP phosphotransferase, EC 2.7.4.6
   ATP + dADP ⇌ ADP + dATP  (cytosol_0)
   Genes: fig|6666666.367529.peg.183

32. ATP:sulfate adenylyltransferase, EC 2.7.7.4
   ATP + Sulfate ⇌ PPi + APS  (cytosol_0)
   Genes: fig|6666666.367529.peg.420 or fig|6666666.367529.peg.421

33. ATP GTP 3 diphosphotransferase, EC 2.7.6.5
   ATP + GTP ⇌ AMP + 2 H+ + Guanosine 5'-triphosphate,3'-diphosphate  (cytosol_0)
   Genes: fig|6666666.367529.peg.1237 or fig|6666666.367529.peg.1068

34. ATP diphosphate lyase cyclizing 3 5 cyclic AMP forming, EC 4.6.1.1
   ATP → PPi + H+ + cAMP  (cytosol_0)
   Genes: fig|6666666.367529.peg.407 or fig|6666666.367529.peg.407

35. Urea amidohydrolase, EC 3.5.1.5
   H2O + 2 H+ + Urea → CO2 + 2 NH3  (cytosol_0)
   Genes: (fig|6666666.367529.peg.691 and fig|6666666.367529.peg.690 and fig|6666666.367529.peg.692) or (fig|6666666.367529.peg.687 and fig|6666666.367529.peg.689 and fig|6666666.367529.peg.688 and fig|6666666.367529.peg.693)

36. 5 Phosphoribosylformylglycinamide L glutamine amido ligase ADP forming, EC 6.3.5.3
   H2O + ATP + L-Glutamine + N-Formyl-GAR → ADP + Phosphate + L-Glutamate + H+ + 5'-Phosphoribosylformylglycinamidine  (cytosol_0)
   Genes: fig|6666666.367529.peg.620 and fig|6666666.367529.peg.620 and unknown gene

37. 2 Formamido N1 5 phosphoribosylacetamidine cyclo ligase ADP forming, EC 6.3.3.1
   ATP + 5'-Phosphoribosylformylglycinamidine ⇌ ADP + Phosphate + H+ + AIR  (cytosol_0)
   Genes: fig|6666666.367529.peg.2675 or fig|6666666.367529.peg.2675

38. 2 Deoxyguanosine 5 diphosphate oxidized thioredoxin 2 oxidoreductase, EC 1.17.4.1
   GDP + trdrd → H2O + dGDP + trdox  (cytosol_0)
   Genes: fig|6666666.367529.peg.2041 or fig|6666666.367529.peg.2040

39. ATP:(d)GMP phosphotransferase, EC 2.7.4.12, 2.7.4.8
   ATP + H+ + dGMP ⇌ ADP + dGDP  (cytosol_0)
   Genes: fig|6666666.367529.peg.1070 or fig|6666666.367529.peg.1070

40. ATP dGDP phosphotransferase, EC 2.7.4.6
   ATP + dGDP ⇌ ADP + dGTP  (cytosol_0)
   Genes: fig|6666666.367529.peg.183

41. dGTP triphosphohydrolase, EC 3.1.5.1
   H2O + dGTP ⇌ Deoxyguanosine + Triphosphate  (cytosol_0)
   Genes: fig|6666666.367529.peg.1182

42. ATP:deoxyguanosine 5'-phosphotransferase, EC 2.7.1.113
   ATP + Deoxyguanosine ⇌ ADP + H+ + dGMP  (cytosol_0)
   Genes: (fig|6666666.367529.peg.1716 and fig|6666666.367529.peg.1716) or fig|6666666.367529.peg.1716

43. 2'-Deoxyguanosine 5'-monophosphate phosphohydrolase, EC 3.1.3.5
   H2O + dGMP → Phosphate + Deoxyguanosine  (cytosol_0)
   Genes: fig|6666666.367529.peg.119

44. 5-Hydroxyisourate amidohydrolase, EC 3.5.2.17
   H2O + 5-Hydroxyisourate → H+ + 5-Hydroxy-2-oxo-4-ureido-2,5-dihydro-1H-imidazole-5-carboxylate  (cytosol_0)
   Genes: fig|6666666.367529.peg.564 or fig|6666666.367529.peg.1565

45. rxn04457
   5-Hydroxy-2-oxo-4-ureido-2,5-dihydro-1H-imidazole-5-carboxylate → CO2 + (R)-Allantoin  (cytosol_0)
   Genes: unknown gene

46. ATP:deoxyadenosine 5'-phosphotransferase, EC 2.7.1.76
   ATP + Deoxyadenosine ⇌ ADP + H+ + dAMP  (cytosol_0)
   Genes: fig|6666666.367529.peg.1716 and fig|6666666.367529.peg.1716

47. 2'-Deoxyadenosine 5'-monophosphate phosphohydrolase, EC 3.1.3.5
   H2O + dAMP → Phosphate + Deoxyadenosine  (cytosol_0)
   Genes: fig|6666666.367529.peg.119

Genes: fig|6666666.367529.peg.260, fig|6666666.367529.peg.2265, fig|6666666.367529.peg.821, fig|6666666.367529.peg.1068, fig|6666666.367529.peg.2059, fig|6666666.367529.peg.119, fig|6666666.367529.peg.1716, fig|6666666.367529.peg.1324, fig|6666666.367529.peg.2695, fig|6666666.367529.peg.2478, fig|6666666.367529.peg.976, fig|6666666.367529.peg.183, fig|6666666.367529.peg.149, fig|6666666.367529.peg.1182, fig|6666666.367529.peg.1810, fig|6666666.367529.peg.1070, fig|6666666.367529.peg.2887, fig|6666666.367529.peg.2675, fig|6666666.367529.peg.2818, fig|6666666.367529.peg.556, fig|6666666.367529.peg.2817, fig|6666666.367529.peg.2041, fig|6666666.367529.peg.2040, fig|6666666.367529.peg.420, fig|6666666.367529.peg.421, fig|6666666.367529.peg.1237, fig|6666666.367529.peg.407, fig|6666666.367529.peg.691, fig|6666666.367529.peg.690, fig|6666666.367529.peg.692, fig|6666666.367529.peg.687, fig|6666666.367529.peg.689, fig|6666666.367529.peg.688, fig|6666666.367529.peg.693, fig|6666666.367529.peg.237, fig|6666666.367529.peg.1501, fig|6666666.367529.peg.620, fig|6666666.367529.peg.581, fig|6666666.367529.peg.564, fig|6666666.367529.peg.1565